Purine nucleoside salvage in Sporolactobacillus nakayamae

Class: Purine metabolism. Proteins placed by automatic annotation (unreviewed entries).

Member: purine-nucleoside phosphorylase (EC 2.4.2.1). Genes: SAMN02982927_00067 (A0A1I2MSL9)
  a purine 2'-deoxy-D-ribonucleoside + phosphate = a purine nucleobase + 2-deoxy-alpha-D-ribose 1-phosphate [RHEA:36431]
